Organism: Chenopodium quinoa
Source: MapMan bin assignment (MapMan store resource 546)

Subcomplex (12):
aur62027451-ra, aur62033702-ra, aur62014146-ra, aur62038486-ra, aur62036785-ra, aur62033933-ra, aur62000723-ra, aur62038817-ra, aur62005241-ra, aur62041892-ra, aur62029033-ra, aur62031244-ra

MRNA adaptor activities (6):
aur62001823-ra aur62002917-ra aur62009610-ra aur62010847-ra aur62019846-ra aur62035276-ra

Helicase (2):
aur62012405-ra, aur62031501-ra

Regulatory protein (MOS11) of helicase activity (2):
aur62040509-ra, aur62042912-ra

Regulatory protein (7):
aur62001645-ra, aur62014806-ra, aur62016996-ra, aur62020131-ra, aur62029371-ra, aur62034266-ra, aur62034269-ra

Regulatory protein (ZC11A) of mRNA (4):
aur62003472-ra, aur62011091-ra, aur62017780-ra, aur62033480-ra

MapMan bin: RNA processing > RNA export > TREX/THO ribonucleoparticle (RNP) trafficking complex
Identifier: 16.3.2
Parent bin: RNA processing > RNA export
Child terms with annotated genes: RNA processing > RNA export > TREX/THO ribonucleoparticle (RNP) trafficking complex > THO subcomplex (12); RNA processing > RNA export > TREX/THO ribonucleoparticle (RNP) trafficking complex > mRNA export adaptor activities (6); RNA processing > RNA export > TREX/THO ribonucleoparticle (RNP) trafficking complex > helicase (UAP56) (2); RNA processing > RNA export > TREX/THO ribonucleoparticle (RNP) trafficking complex > regulatory protein (MOS11) of helicase activity (2); RNA processing > RNA export > TREX/THO ribonucleoparticle (RNP) trafficking complex > regulatory protein (SDE5) (7); RNA processing > RNA export > TREX/THO ribonucleoparticle (RNP) trafficking complex > regulatory protein (ZC11A) of mRNA export (4)
